Propanoate metabolism - Thermocaproicibacter melissae
KEGG pathway tmel00640
Organism: Thermocaproicibacter melissae (Prokaryotes > Bacteria > Clostridia > Thermocaproicibacter)
Projected from a reference pathway through KEGG orthologs, so not all of it need apply to this organism.
Class: Metabolism > Carbohydrate metabolism

[Reactions]
  Propanoyl-CoA <=> Propenoyl-CoA. Electron-transferring flavoprotein + Propanoyl-CoA <=> Reduced electron-transferring flavoprotein + Propenoyl-CoA (R04432, EC 1.3.8.1). Catalysed by butyryl-CoA dehydrogenase: NOG13_02175.
  Oxaloacetate + Propanoyl-CoA <=> 2-Methylcitrate. 2-Methylcitrate + CoA <=> Propanoyl-CoA + Oxaloacetate + H2O (R00931, EC 2.3.3.5). Catalysed by 2-methylcitrate synthase: NOG13_06960, NOG13_08310.
  (Z)-But-2-ene-1,2,3-tricarboxylate <=> (2S,3R)-3-Hydroxybutane-1,2,3-tricarboxylate. (2S,3R)-3-Hydroxybutane-1,2,3-tricarboxylate <=> (Z)-But-2-ene-1,2,3-tricarboxylate + H2O (R04425, EC 4.2.1.99). Catalysed by aconitate hydratase A / 2-methylisocitrate dehydratase: NOG13_03555.
  Propanoyl phosphate <=> Propanoyl-CoA. Propanoyl-CoA + Orthophosphate <=> Propanoyl phosphate + CoA (R00921, EC 2.3.1.8). Catalysed by phosphate acetyltransferase: pta (NOG13_07195).
  2-Oxobutanoate <=> Propanoyl-CoA. 2-Oxobutanoate + CoA <=> Propanoyl-CoA + Formate (R06987, EC 2.3.1.54). Catalysed by formate C-acetyltransferase: pflB (NOG13_07460).
  Propanoate <=> Propanoyl-CoA. Acetyl-CoA + Propanoate <=> Acetate + Propanoyl-CoA (R00928, EC 2.8.3.1). Catalysed by propionate CoA-transferase: NOG13_04920.
  Propanoate <=> Propanoyl phosphate. ATP + Propanoate <=> ADP + Propanoyl phosphate (R01353, EC 2.7.2.1). Catalysed by acetate kinase: NOG13_03580.
  Acetyl-CoA => Malonyl-CoA. ATP + Acetyl-CoA + HCO3- <=> ADP + Orthophosphate + Malonyl-CoA (R00742, EC 6.4.1.2). Catalysed by acetyl-CoA carboxylase, biotin carboxylase subunit: accC (NOG13_02975); acetyl-CoA carboxylase carboxyl transferase subunit alpha: NOG13_02985; acetyl-CoA carboxylase carboxyl transferase subunit beta: accD (NOG13_02980); acetyl-CoA carboxylase biotin carboxyl carrier protein: accB (NOG13_02965).
  2-Hydroxybutanoic acid <=> 2-Oxobutanoate. 2-Hydroxybutanoic acid + NAD+ <=> 2-Oxobutanoate + NADH + H+ (R01000, EC 1.1.1.27). Catalysed by L-lactate dehydrogenase: NOG13_00370, NOG13_05895.
  Glycerone phosphate => Methylglyoxal. Glycerone phosphate <=> Methylglyoxal + Orthophosphate (R01016, EC 4.2.3.3). Catalysed by methylglyoxal synthase: NOG13_01280, NOG13_04405.
  Hydroxyacetone => Propane-1,2-diol. Propane-1,2-diol + NAD+ <=> Hydroxyacetone + NADH + H+ (R10717, EC 1.1.1.6). Catalysed by glycerol dehydrogenase: NOG13_09280.
  (S)-Lactaldehyde <=> Methylglyoxal. (S)-Lactaldehyde + NAD+ <=> Methylglyoxal + NADH + H+ (R10715, EC 1.1.1.6). Catalysed by glycerol dehydrogenase: NOG13_09280.
  (S)-Lactate <=> Lactoyl-CoA. Lactoyl-CoA + Propanoate <=> (S)-Lactate + Propanoyl-CoA (R01449, EC 2.8.3.1). Catalysed by propionate CoA-transferase: NOG13_04920.

[Compounds on the reference map, across all species]
Acetyl-CoA; Oxaloacetate; Succinate; Thiamin diphosphate; Malonyl-CoA; Succinyl-CoA; beta-Alanine; Propanoyl-CoA; 2-Oxobutanoate; Glycerone phosphate; Propanoate; (S)-Lactate; 3-Oxopropanoate; (S)-Lactaldehyde; Propanal; Acrylic acid; Methylglyoxal; Propane-1,2-diol; (S)-Methylmalonyl-CoA; Propynoate; Lactoyl-CoA; Propenoyl-CoA; 3-Hydroxypropanoate; (R)-Methylmalonyl-CoA; Methylmalonate; 2-Methylcitrate; beta-Alanyl-CoA; Propanoyl phosphate; (Z)-But-2-ene-1,2,3-tricarboxylate; (2S,3R)-3-Hydroxybutane-1,2,3-tricarboxylate; Hydroxyacetone; 3-Hydroxypropionyl-CoA; Propane-1-ol; Propionyladenylate; 2-Hydroxybutanoic acid; 3-Oxopropionyl-CoA; (S)-Methylmalonate semialdehyde; Enzyme N6-(lipoyl)lysine; Enzyme N6-(dihydrolipoyl)lysine; 2-(alpha-Hydroxypropyl)thiamine diphosphate; Enzyme N6-(S-propyldihydrolipoyl)lysine; 2-Methyl-trans-aconitate

[Related pathways]
  Glycolysis / Gluconeogenesis; Citrate cycle (TCA cycle); Glycine, serine and threonine metabolism; Cysteine and methionine metabolism; Valine, leucine and isoleucine degradation; Pyruvate metabolism; C5-Branched dibasic acid metabolism; Pantothenate and CoA biosynthesis
